A KEGG organism pathway
Organism: Hordeum vulgare subsp. vulgare (domesticated barley) (Eukaryotes > Plants > Monocots > Grass family)
The steps and any description are KEGG's general ones. This genome's genes are matched to them by orthology.

Reaction sequence 1:
(1) L-Tyrosine <=> 3-(4-Hydroxyphenyl)pyruvate. L-Tyrosine + 2-Oxoglutarate <=> 3-(4-Hydroxyphenyl)pyruvate + L-Glutamate (R00734, EC 2.6.1.1, 2.6.1.5, 2.6.1.9). Catalysed by aspartate aminotransferase, chloroplastic: 123402558; tyrosine aminotransferase: 123404479, 123406324, 123412409, 123448372; histidinol-phosphate aminotransferase: 123402579; aspartate aminotransferase, cytoplasmic: 123444459; aspartate aminotransferase, mitochondrial: 123401852, 123412692; bifunctional aspartate aminotransferase and glutamate/aspartate-prephenate aminotransferase: 123446456.
(2) 3-(4-Hydroxyphenyl)pyruvate => Homogentisate. 3-(4-Hydroxyphenyl)pyruvate + Oxygen <=> Homogentisate + CO2 (R02521, EC 1.13.11.27). Catalysed by 4-hydroxyphenylpyruvate dioxygenase: 123401101.
(3) Homogentisate => 4-Maleylacetoacetate. Homogentisate + Oxygen <=> 4-Maleylacetoacetate (R02519, EC 1.13.11.5). Catalysed by homogentisate 1,2-dioxygenase: 123407136.
(4) 4-Maleylacetoacetate <=> 4-Fumarylacetoacetate (R03181, EC 5.2.1.2). Catalysed by maleylacetoacetate isomerase: 123396507, 123399944, 123399945, 123410987.
(5) 4-Fumarylacetoacetate => Acetoacetate + Fumarate. Acetoacetate + Fumarate <=> 4-Fumarylacetoacetate + H2O (R01364, EC 3.7.1.2). Catalysed by fumarylacetoacetase: 123402123.

Further reactions:
- 3,4-Dihydroxy-L-phenylalanine => Dopamine. 3,4-Dihydroxy-L-phenylalanine <=> Dopamine + CO2 (R02080, EC 4.1.1.28). Catalysed by aromatic-L-amino-acid/L-tryptophan decarboxylase: 123395782, 123405419, 123410774, 123411584, 123412543, 123412624, 123431051, 123431052, 123431053, 123439232, 123440596, 123440597, 123440599.
- L-Tyrosine => 3,4-Dihydroxy-L-phenylalanine. Oxygen + 2 L-Tyrosine <=> 2 3,4-Dihydroxy-L-phenylalanine (R00031, EC 1.10.3.1). Catalysed by polyphenol oxidase: 123430780, 123430782, 123440359, 123450935.
- 3,4-Dihydroxy-L-phenylalanine => Dopaquinone. Oxygen + 2 3,4-Dihydroxy-L-phenylalanine <=> 2 Dopaquinone + 2 H2O (R00045, EC 1.10.3.1). Catalysed by polyphenol oxidase: 123430780, 123430782, 123440359, 123450935.
- L-Tyrosine => Tyramine. L-Tyrosine <=> Tyramine + CO2 (R00736, EC 4.1.1.28). Catalysed by aromatic-L-amino-acid/L-tryptophan decarboxylase: 123395782, 123405419, 123410774, 123411584, 123412543, 123412624, 123431051, 123431052, 123431053, 123439232, 123440596, 123440597, 123440599.
- Tyramine => 4-Hydroxyphenylacetaldehyde. Tyramine + H2O + Oxygen <=> 4-Hydroxyphenylacetaldehyde + Ammonia + Hydrogen peroxide (R02382, EC 1.4.3.21). Catalysed by primary-amine oxidase: 123403406, 123424564, 123426997, 123447059, 123449536.
- 3-Fumarylpyruvate => Pyruvate + Fumarate. 3-Fumarylpyruvate + H2O <=> Fumarate + Pyruvate (R01085, EC 3.7.1.5). Catalysed by acylpyruvate hydrolase: 123447784, 123453155.
- L-Tyrosine => Dopaquinone. 3,4-Dihydroxy-L-phenylalanine + L-Tyrosine + Oxygen <=> Dopaquinone + 3,4-Dihydroxy-L-phenylalanine + H2O (R02078, EC 1.10.3.1). Catalysed by polyphenol oxidase: 123430780, 123430782, 123440359, 123450935.
- 3-(4-Hydroxyphenyl)pyruvate <=> 2-Hydroxy-3-(4-hydroxyphenyl)propenoate (R03342, EC 5.3.2.1). Catalysed by phenylpyruvate tautomerase: 123395265, 123408541.
- Dopamine => 3,4-Dihydroxyphenylacetaldehyde. Dopamine + H2O + Oxygen <=> 3,4-Dihydroxyphenylacetaldehyde + Ammonia + Hydrogen peroxide (R04300, EC 1.4.3.21). Catalysed by primary-amine oxidase: 123403406, 123424564, 123426997, 123447059, 123449536.
- 3,4-Dihydroxyphenylethyleneglycol <=> 3,4-Dihydroxymandelaldehyde. 3,4-Dihydroxyphenylethyleneglycol + NAD+ <=> 3,4-Dihydroxymandelaldehyde + NADH + H+ (R04880, EC 1.1.1.1). Catalysed by alcohol dehydrogenase: 123397145, 123403823; S-(hydroxymethyl)glutathione dehydrogenase / alcohol dehydrogenase: 123402137, 123429680, 123447177, 123449668; alcohol dehydrogenase class-P: 123396696, 123418054, 123424813, 123441600, 123447885, 123447886, 123447887.

Compounds on the reference map, across all species:
Pyruvate; Succinate; L-Tyrosine; Fumarate; Phenol; Acetoacetate; Succinate semialdehyde; 3,4-Dihydroxy-L-phenylalanine; Tyramine; Hydroquinone; Homogentisate; L-Noradrenaline; 2,5-Dihydroxybenzoate; 4-Hydroxyphenylacetate; L-Adrenaline; 4-Coumarate; Dopaquinone; 4-Maleylacetoacetate; 3,5-Diiodo-L-tyrosine; 4-Fumarylacetoacetate; 3,4-Dihydroxyphenylacetate; 3-(4-Hydroxyphenyl)pyruvate; Maleic acid; L-Dopachrome; Thyroxine; Rosmarinate; Maleylpyruvate; N-Methyltyramine; Triiodothyronine; 3-Fumarylpyruvate; 3-Iodo-L-tyrosine; 2-Oxohept-3-enedioate; 4-Chlorophenylacetate; Dopamine; 4-Hydroxyphenylacetaldehyde; (R)-3-(4-Hydroxyphenyl)lactate; 3,4-Dihydroxyphenylacetaldehyde; 3-(3,4-Dihydroxyphenyl)pyruvate; 5-Carboxy-2-oxohept-3-enedioate; 5,6-Dihydroxyindole-2-carboxylate; 5-Carboxymethyl-2-hydroxymuconate; 3-Amino-3-(4-hydroxyphenyl)propanoate; 2-Hydroxy-5-carboxymethylmuconate semialdehyde; 4-(L-Alanin-3-yl)-2-hydroxy-cis,cis-muconate 6-semialdehyde; 5-(L-Alanin-3-yl)-2-hydroxy-cis,cis-muconate 6-semialdehyde; 4-Hydroxyphenylacetyl-CoA; 2-Hydroxy-3-(4-hydroxyphenyl)propenoate; 3,4-Dihydroxyphenylethyleneglycol; 3,4-Dihydroxymandelaldehyde; 5,6-Dihydroxyindole; Indole-5,6-quinone; 3,4-Dihydroxymandelate; 3-Methoxy-4-hydroxyphenylacetaldehyde; Homovanillate; 3-Methoxy-4-hydroxyphenylglycolaldehyde; 3-Methoxy-4-hydroxymandelate; Gentisate aldehyde; 3-Methoxytyramine; L-Metanephrine; L-Normetanephrine; 3-Hydroxyphenylacetate; 3-Methoxy-4-hydroxyphenylethyleneglycol; 4-Hydroxyphenylacetylglutamic acid; p-Hydroxyphenylacetylglycine; 2-Hydroxyhepta-2,4-dienedioate; 2-Carboxy-2,3-dihydro-5,6-dihydroxyindole; 4-Hydroxyphenylethanol; Salidroside; Stizolobate; Stizolobinate; Hordenine; 2,4-Dihydroxyhept-2-enedioate; 3,4-Dihydroxyphenylpropanoate; Cysteinyldopa; Phaeomelanin; Eumelanin; 5,6-Indolequinone-2-carboxylic acid; (R)-3-(3,4-Dihydroxyphenyl)lactate; Atromentin

Name of this pathway: Tyrosine metabolism - Hordeum vulgare subsp. vulgare (domesticated barley)
KEGG pathway hvg00350
Class: Metabolism > Amino acid metabolism

Modules complete in this genome:
- Tyrosine degradation, tyrosine => homogentisate (M00044)

Related pathways:
- Citrate cycle (TCA cycle); Phenylalanine metabolism; Phenylalanine, tyrosine and tryptophan biosynthesis; Pyruvate metabolism; Butanoate metabolism; Phenylpropanoid biosynthesis; Isoquinoline alkaloid biosynthesis
